Target: Cops5
Organism: Mus musculus (translated from human by orthology)
Identifier: O35864
Protein name: COP9 signalosome complex subunit 5

Regulation collected from pathway and interaction resources:
- Ikbkb inhibits Cops5 [HINT, Lit-BM-17, PhosphoSite, SIGNOR; PMID 19656241, 31950832, 23636414]
- Chuk inhibits Cops5 [HINT, PhosphoSite, SIGNOR; PMID 19656241, 31950832]
- Ern1 (Serine/threonine-protein kinase/endoribonuclease IRE1) acts on Cops5 [HPRD, Lit-BM-17, PhosphoPoint; PMID 15234121, 17951406]
- Mapkapk2 (MAP kinase-activated protein kinase 2) acts on Cops5 [PhosphoSite, REACH; PMID 34244488]
- Signalling regulators without a cited paper, each inhibits Cops5: Asph [Wang]
- Signalling regulators without a cited paper, each acts on Cops5: Atm [PhosphoSite]
- Signalling regulators without a cited paper, each activates Cops5: Erbb2 [Wang]
- Tcf7l2 induces transcription of Cops5 [NTNU.Curated, Pavlidis2021; PMID 18593980, 21935931]
- Cebpa (CCAAT/enhancer-binding protein alpha) induces transcription of Cops5 [IntAct, Pavlidis2021, DoRothEA confidence D; PMID 21689417]
- Cebpb (CCAAT/enhancer-binding protein beta) induces transcription of Cops5 [ExTRI, IntAct, NTNU.Curated, Pavlidis2021, DoRothEA confidence D; PMID 21689417]
- Ctnnb1 (Catenin beta-1) induces transcription of Cops5 [Pavlidis2021; PMID 18593980]
- Gata1 (Erythroid transcription factor) induces transcription of Cops5 [ExTRI, IntAct, NTNU.Curated, Pavlidis2021, TRRUST, DoRothEA confidence A; PMID 21689417]
- Sp1 induces transcription of Cops5 [ExTRI, NTNU.Curated, Pavlidis2021; PMID 18593980]
- Tcf4 induces transcription of Cops5 [ExTRI, NTNU.Curated; PMID 18593980]
- Phosphorylation at Ser177 by Mapkapk2 [PhosphoSite, REACH; PMID 34244488]
- Phosphorylation at Ser201 by Ikbkb [PhosphoSite, SIGNOR; PMID 31950832]; Chuk [PhosphoSite, SIGNOR; PMID 31950832]
- Phosphorylation at Thr205 by Ikbkb [PhosphoSite, SIGNOR; PMID 31950832]; Chuk [PhosphoSite, SIGNOR; PMID 31950832]
- Phosphorylation at Ser320 by Atm [PhosphoSite]
- Binding partners, no direction known: Bcl3 [HPRD, SPIKE; PMID 10362352, 16713569]; Cops2 [HINT, HPRD, Lit-BM-17; PMID 10903862, 19615732, 20399188, 25043011, 26976604, 27029275, 31444342, 32034103, 33961781, 38332366, 11285227, 11337588, 16045761, 16624822, 18850735, 21145461, 23408908, 26186194]; Cops3 [HINT, HPRD, InnateDB, IntAct; PMID 19615732, 20399188, 24421388, 25043011, 27029275, 31444342, 32034103, 33961781, 11285227, 11337588, 9535219]; Cops5 [HINT, NetPath; PMID 23288897, 23583719, 27029275, 32034103, 11818334, 14993265]; Cops6 [HINT, HPRD, InnateDB, IntAct, Lit-BM-17, SPIKE; PMID 11285227, 11337588, 12220626, 19141280, 19615732, 20399188, 21625211, 25043011, 25144743, 27029275, 31444342, 32034103, 33961781, 38332366, 21145461, 18850735, 26186194, 16713569]; Cops7a [HINT, HPRD, Lit-BM-17; PMID 10903862, 11285227, 11337588, 19615732, 20399188, 25043011, 26496610, 27029275, 33961781, 12628923, 17403899, 17429597, 18850735, 19656241, 21145461, 26186194, 27833851]; Cops8 [HINT, HPRD; PMID 19615732, 20399188, 25043011, 27029275, 31444342, 33961781, 38332366, 11285227, 11337588]; Cul1 [BioGRID, HINT, InnateDB; PMID 24973710, 26265931, 27774986, 19141280, 19615732, 21145461, 22956996, 22959436, 25144743, 31950832, 36037385, 16036220]; Cul2 [HINT, InnateDB; PMID 19615732, 22956996, 31444342, 36037385, 36805027, 21145461]; Cul3 [BioGRID, HINT, InnateDB, IntAct; PMID 29897280, 19615732, 32047038, 33961781, 37207277, 38332366, 21145461]; Cul4a [HINT, InnateDB; PMID 12732143, 19615732, 22956996, 26976604, 27029275, 32047038, 33961781, 21145461]; Cul4b [HINT, InnateDB; PMID 19615732, 23238014, 26496610, 30945288, 31973889, 33961781, 21145461]; Gfer [BioGRID, HINT, HPRD, IntAct, Lit-BM-17, SPIKE; PMID 15304329, 11709497, 14500725, 16713569]; Gps1 [HINT, HPRD, InnateDB, IntAct; PMID 19444310, 19615732, 20399188, 24421388, 27029275, 32034103, 33961781, 11285227, 11337588]; Htr6 [InnateDB, Lit-BM-17; PMID 20093369]; Itgb2 [InnateDB, Lit-BM-17; PMID 10766246]; Jund [HPRD, SPIKE; PMID 8837781, 16713569]; Map2k2 [Lit-BM-17, SPIKE; PMID 18624398, 20936779]; Map3k11 [SPIKE; PMID 20936779]; Map3k3 [SPIKE; PMID 20936779]; Map3k7 [SPIKE; PMID 20936779]; Map4k3 [SPIKE; PMID 20936779]; Map4k5 [SPIKE; PMID 20936779]; Max [SPIKE; PMID 20936779]; Mef2c [SPIKE; PMID 20936779]; Mef2d [SPIKE; PMID 20936779]; Mif [HINT, HPRD, InnateDB, Lit-BM-17, SPIKE; PMID 11089976, 15757663, 16713569]; Nedd8 [HINT, InnateDB; PMID 19615732, 25144743, 31444342, 34642328, 38332366, 21145461]; Pgr [Lit-BM-17, SPIKE; PMID 10722692, 19180539]; Ppp1cc [HINT, Lit-BM-17; PMID 21382349, 23080069, 21145461]
- Binding partners, no direction known: Rack1 [Lit-BM-17, SPIKE; PMID 18624398, 21145461]; Rnf139 [HPRD, SPIKE; PMID 12032852, 16713569]; Rora [HPRD, InnateDB; PMID 15604093]; Smad2 [HPRD, SPIKE; PMID 15231748, 16713569]; Srebf2 [SPIKE; PMID 20936779]; Traf2 [InnateDB, NetPath; PMID 16936264]; Txn [BioGRID, HPRD, IntAct, Lit-BM-17, SPIKE; PMID 28270496, 15480426, 21145461, 17145710]; Uchl1 [HPRD, Lit-BM-17, SPIKE; PMID 12082530, 16713569]; Wnk1 [SPIKE; PMID 20936779]; Ywhag [SPIKE; PMID 20936779]; Ywhaz [Lit-BM-17, SPIKE; PMID 20936779, 21145461]